Pathway: Cysteine and methionine metabolism - Parageobacillus thermoglucosidasius C56-YS93
KEGG pathway gth00270
Organism: Parageobacillus thermoglucosidasius C56-YS93 (Prokaryotes > Bacteria > Bacilli > Parageobacillus)
Derived from the reference map by orthology, which does not show that the pathway is active here.
Class: Metabolism > Amino acid metabolism

Methionine biosynthesis, aspartate => homoserine => methionine (module M00017, complete in this genome):
Step 1: L-Aspartate => 4-Phospho-L-aspartate. ATP + L-Aspartate <=> ADP + 4-Phospho-L-aspartate (R00480, EC 2.7.2.4). Catalysed by aspartate kinase: Geoth_0272, Geoth_0966, Geoth_2643.
Step 2: 4-Phospho-L-aspartate => L-Aspartate 4-semialdehyde. L-Aspartate 4-semialdehyde + Orthophosphate + NADP+ <=> 4-Phospho-L-aspartate + NADPH + H+ (R02291, EC 1.2.1.11). Catalysed by aspartate-semialdehyde dehydrogenase: Geoth_2644.
Step 3: L-Aspartate 4-semialdehyde <=> L-Homoserine. L-Homoserine + NAD+ <=> L-Aspartate 4-semialdehyde + NADH + H+ (R01773, EC 1.1.1.3). Catalysed by homoserine dehydrogenase: Geoth_0599. Alternatively: L-Homoserine + NADP+ <=> L-Aspartate 4-semialdehyde + NADPH + H+ (R01775, EC 1.1.1.3). Catalysed by homoserine dehydrogenase: Geoth_0599.
Step 4: L-Homoserine <=> O-Succinyl-L-homoserine. Succinyl-CoA + L-Homoserine <=> CoA + O-Succinyl-L-homoserine (R01777, EC 2.3.1.46). Catalysed by homoserine O-succinyltransferase/O-acetyltransferase: Geoth_2155.
Step 5: O-Succinyl-L-homoserine => L-Cystathionine. O-Succinyl-L-homoserine + L-Cysteine <=> L-Cystathionine + Succinate (R03260, EC 2.5.1.48). Catalysed by cystathionine gamma-synthase: Geoth_3010.
Step 6: From the product of step 3: L-Homoserine => O-Phospho-L-homoserine. ATP + L-Homoserine <=> ADP + O-Phospho-L-homoserine (R01771, EC 2.7.1.39). Catalysed by homoserine kinase: Geoth_0601.
Step 7: O-Phospho-L-homoserine => L-Cystathionine. Reaction R13363. No gene is listed for this step.
Step 8: L-Cystathionine => L-Homocysteine. L-Cystathionine + H2O <=> L-Homocysteine + Ammonia + Pyruvate (R01286, EC 4.4.1.13). Catalysed by cysteine-S-conjugate beta-lyase: Geoth_3009; cysteine-S-conjugate beta-lyase: Geoth_0625.
Step 9: L-Homocysteine => L-Methionine. 5-Methyltetrahydrofolate + L-Homocysteine <=> Tetrahydrofolate + L-Methionine (R00946, EC 2.1.1.13). Catalysed by 5-methyltetrahydrofolate--homocysteine methyltransferase: Geoth_3105; methionine synthase / methylenetetrahydrofolate reductase (NADH): Geoth_3104.

Cysteine biosynthesis, methionine => cysteine (module M00609, complete in this genome):
Step 1: L-Methionine => S-Adenosyl-L-methionine. Orthophosphate + Diphosphate + S-Adenosyl-L-methionine <=> ATP + L-Methionine + H2O (R00177, EC 2.5.1.6). Catalysed by S-adenosylmethionine synthetase: Geoth_0812.
Step 2: S-Adenosyl-L-methionine <=> S-Adenosyl-L-homocysteine (R10404, EC 2.1.1.-). Catalysed by putative AdoMet-dependent methyltransferase: Geoth_1094.
Step 3: S-Adenosyl-L-homocysteine => S-Ribosyl-L-homocysteine. S-Adenosyl-L-homocysteine + H2O <=> S-Ribosyl-L-homocysteine + Adenine (R00194, EC 3.2.2.9). Catalysed by adenosylhomocysteine nucleosidase: Geoth_1095.
Step 4: S-Ribosyl-L-homocysteine => L-Homocysteine. S-Ribosyl-L-homocysteine <=> (S)-4,5-Dihydroxypentane-2,3-dione + L-Homocysteine (R01291, EC 4.4.1.21). Catalysed by S-ribosylhomocysteine lyase: Geoth_0734.
Step 5: L-Homocysteine => L-Cystathionine. O-Acetyl-L-serine + L-Homocysteine <=> L-Cystathionine + Acetate (R10305, EC 2.5.1.134). Catalysed by cystathionine beta-synthase (O-acetyl-L-serine): Geoth_1096.
Step 6: L-Cystathionine <=> L-Cysteine. L-Cystathionine + H2O <=> L-Cysteine + Ammonia + 2-Oxobutanoate (R01001, EC 4.4.1.1). Catalysed by cystathionine gamma-lyase / homocysteine desulfhydrase: Geoth_1097.

Cysteine biosynthesis, serine => cysteine (module M00021, complete in this genome):
Step 1: L-Serine <=> O-Acetyl-L-serine. L-Serine + Acetyl-CoA <=> O-Acetyl-L-serine + CoA (R00586, EC 2.3.1.30). Catalysed by serine O-acetyltransferase: Geoth_0108.
Step 2: O-Acetyl-L-serine + Hydrogen sulfide => L-Cysteine. O-Acetyl-L-serine + Hydrogen sulfide <=> L-Cysteine + Acetate (R00897, EC 2.5.1.47). Catalysed by cysteine synthase: Geoth_0088, Geoth_1705.

Methionine salvage pathway (module M00034, partly present):
Step 1: L-Methionine => S-Adenosyl-L-methionine. Reaction R00177 (Geoth_0812), as in step 1 of module M00609.
Step 2: S-Adenosyl-L-methionine => S-Adenosylmethioninamine. S-Adenosyl-L-methionine + H+ <=> S-Adenosylmethioninamine + CO2 (R00178, EC 4.1.1.50). Catalysed by S-adenosylmethionine decarboxylase: Geoth_0911.
Step 3: S-Adenosylmethioninamine => 5'-Methylthioadenosine. S-Adenosylmethioninamine + Putrescine <=> 5'-Methylthioadenosine + Spermidine (R01920, EC 2.5.1.16). Catalysed by spermidine synthase: Geoth_2040, Geoth_3851.
Step 4: 5'-Methylthioadenosine => 5-Methylthio-D-ribose. 5'-Methylthioadenosine + H2O <=> Adenine + 5-Methylthio-D-ribose (R01401, EC 3.2.2.9). Catalysed by adenosylhomocysteine nucleosidase: Geoth_1095.
Step 5: 5-Methylthio-D-ribose => S-Methyl-5-thio-D-ribose 1-phosphate. ATP + 5-Methylthio-D-ribose <=> ADP + S-Methyl-5-thio-D-ribose 1-phosphate (R04143, EC 2.7.1.100). Catalysed by 5-methylthioribose kinase: Geoth_2941.
  Alternative to steps 4-5: 5'-Methylthioadenosine => S-Methyl-5-thio-D-ribose 1-phosphate. 5'-Methylthioadenosine + Orthophosphate <=> Adenine + S-Methyl-5-thio-D-ribose 1-phosphate (R01402, EC 2.4.2.28). Catalysed by purine-nucleoside/S-methyl-5'-thioadenosine phosphorylase / adenosine deaminase: Geoth_2785.
Step 6: S-Methyl-5-thio-D-ribose 1-phosphate <=> S-Methyl-5-thio-D-ribulose 1-phosphate (R04420, EC 5.3.1.23). Catalysed by methylthioribose-1-phosphate isomerase: Geoth_2942.
Step 7: S-Methyl-5-thio-D-ribulose 1-phosphate => 2,3-Diketo-5-methylthiopentyl-1-phosphate. S-Methyl-5-thio-D-ribulose 1-phosphate <=> 2,3-Diketo-5-methylthiopentyl-1-phosphate + H2O (R07392, EC 4.2.1.109). Catalysed by methylthioribulose-1-phosphate dehydratase: Geoth_2936.
Step 8: 2,3-Diketo-5-methylthiopentyl-1-phosphate => 2-Hydroxy-3-keto-5-methylthiopentenyl-1-phosphate. Reaction R07393. No gene is listed for this step.
Step 9: 2-Hydroxy-3-keto-5-methylthiopentenyl-1-phosphate => 1,2-Dihydroxy-5-(methylthio)pent-1-en-3-one. 2-Hydroxy-3-keto-5-methylthiopentenyl-1-phosphate + H2O <=> 1,2-Dihydroxy-5-(methylthio)pent-1-en-3-one + Orthophosphate (R07394, EC 3.1.3.87). Catalysed by 2-hydroxy-3-keto-5-methylthiopentenyl-1-phosphate phosphatase: Geoth_2937.
Step 10: 1,2-Dihydroxy-5-(methylthio)pent-1-en-3-one => 4-Methylthio-2-oxobutanoic acid. 1,2-Dihydroxy-5-(methylthio)pent-1-en-3-one + Oxygen <=> 4-Methylthio-2-oxobutanoic acid + Formate (R07364, EC 1.13.11.54). Catalysed by 1,2-dihydroxy-3-keto-5-methylthiopentene dioxygenase: Geoth_2935.
Step 11: 4-Methylthio-2-oxobutanoic acid <=> L-Methionine. L-Glutamine + 4-Methylthio-2-oxobutanoic acid <=> 2-Oxoglutaramate + L-Methionine (R12507, EC 2.6.1.117). Catalysed by L-glutamine---4-(methylsulfanyl)-2-oxobutanoate aminotransferase: Geoth_2939.

Further reactions:
  L-Methionine => Methanethiol. L-Methionine + H2O <=> Methanethiol + Ammonia + 2-Oxobutanoate (R00654, EC 4.4.1.11). Catalysed by methionine-gamma-lyase: Geoth_1557.
  Methanethiol => L-Methionine. O-Acetyl-L-homoserine + Methanethiol <=> L-Methionine + Acetate (R00651, EC 2.5.1.49). Catalysed by O-acetylhomoserine (thiol)-lyase: Geoth_3580.
  4-Methylthio-2-oxobutanoic acid => L-Methionine. L-Methionine + H2O + Oxygen <=> 4-Methylthio-2-oxobutanoic acid + Ammonia + Hydrogen peroxide (R00648, EC 1.4.3.2). Catalysed by L-amino-acid oxidase: Geoth_1527.
  1,2-Dihydroxy-5-(methylthio)pent-1-en-3-one => 3-(Methylthio)propanoate. 1,2-Dihydroxy-5-(methylthio)pent-1-en-3-one + Oxygen <=> 3-(Methylthio)propanoate + Formate + CO (R07363, EC 1.13.11.53). Catalysed by 1,2-dihydroxy-3-keto-5-methylthiopentene dioxygenase: Geoth_2935.
  L-Homoserine => O-Acetyl-L-homoserine. Acetyl-CoA + L-Homoserine <=> CoA + O-Acetyl-L-homoserine (R01776, EC 2.3.1.31). Catalysed by homoserine O-succinyltransferase/O-acetyltransferase: Geoth_2155.
  O-Acetyl-L-homoserine => L-Homocysteine. O-Acetyl-L-homoserine + Hydrogen sulfide <=> L-Homocysteine + Acetate (R01287, EC 2.5.1.49). Catalysed by O-acetylhomoserine (thiol)-lyase: Geoth_3580.
  O-Acetyl-L-homoserine => L-Homocysteine. O-Acetyl-L-homoserine + Thiosulfate + Thioredoxin + H+ <=> L-Homocysteine + Sulfite + Thioredoxin disulfide + Acetate (R02026). Catalysed by cystathionine gamma-synthase: Geoth_3010; O-acetylhomoserine (thiol)-lyase: Geoth_3580.
  O-Acetyl-L-homoserine => L-Cystathionine. O-Acetyl-L-homoserine + L-Cysteine <=> L-Cystathionine + Acetate (R03217, EC 2.5.1.48). Catalysed by cystathionine gamma-synthase: Geoth_3010.
  O-Succinyl-L-homoserine => 2-Oxobutanoate. O-Succinyl-L-homoserine + H2O <=> 2-Oxobutanoate + Succinate + Ammonia (R00999, EC 2.5.1.48). Catalysed by cystathionine gamma-synthase: Geoth_3010.
  2-Oxobutanoate <=> (S)-2-Aminobutanoate. (S)-2-Aminobutanoate + 2-Oxoglutarate <=> 2-Oxobutanoate + L-Glutamate (R10991, EC 2.6.1.42). Catalysed by branched-chain amino acid aminotransferase: Geoth_0978.
  O-Succinyl-L-homoserine => L-Homocysteine. O-Succinyl-L-homoserine + Hydrogen sulfide <=> L-Homocysteine + Succinate (R01288, EC 2.5.1.48). Catalysed by cystathionine gamma-synthase: Geoth_3010.
  L-Cysteine <=> Pyruvate. L-Cysteine + H2O <=> Hydrogen sulfide + Pyruvate + Ammonia (R00782, EC 4.4.1.1, 4.4.1.13). Catalysed by cysteine-S-conjugate beta-lyase: Geoth_3009; cysteine-S-conjugate beta-lyase: Geoth_0625; cystathionine gamma-lyase / homocysteine desulfhydrase: Geoth_1097.
  3-Sulfino-L-alanine => 3-Sulfinylpyruvate. 3-Sulfino-L-alanine + 2-Oxoglutarate <=> 3-Sulfinylpyruvate + L-Glutamate (R02619, EC 2.6.1.1). Catalysed by aspartate aminotransferase: Geoth_1498.
  Mercaptopyruvate => 3-Mercaptolactate. 3-Mercaptolactate + NAD+ <=> Mercaptopyruvate + NADH + H+ (R03104, EC 1.1.1.27). Catalysed by L-lactate dehydrogenase: Geoth_3351.
  Mercaptopyruvate => Pyruvate. Mercaptopyruvate + Thioredoxin <=> Hydrogen sulfide + Pyruvate + Thioredoxin disulfide (R03105, EC 2.8.1.2). Catalysed by thiosulfate/3-mercaptopyruvate sulfurtransferase: Geoth_1734.
  L-Cysteine <=> Mercaptopyruvate. L-Cysteine + 2-Oxoglutarate <=> Mercaptopyruvate + Glutamate (R00896, EC 2.6.1.1). Catalysed by aspartate aminotransferase: Geoth_1498.
  L-Cysteate <=> 3-Sulfopyruvate. L-Cysteate + 2-Oxoglutarate <=> 3-Sulfopyruvate + L-Glutamate (R02433, EC 2.6.1.1). Catalysed by aspartate aminotransferase: Geoth_1498.
  L-Cystine => Thiocysteine. L-Cystine + H2O <=> Pyruvate + Ammonia + Thiocysteine (R02408, EC 4.4.1.1, 4.4.1.13). Catalysed by cysteine-S-conjugate beta-lyase: Geoth_3009; cysteine-S-conjugate beta-lyase: Geoth_0625; cystathionine gamma-lyase / homocysteine desulfhydrase: Geoth_1097.
  L-Serine => Dehydroalanine. L-Serine <=> Dehydroalanine + H2O (R00590, EC 4.3.1.17). Catalysed by L-serine dehydratase: Geoth_0692, Geoth_0693.
  O-Phospho-L-serine <=> 3-Phosphonooxypyruvate. O-Phospho-L-serine + 2-Oxoglutarate <=> 3-Phosphonooxypyruvate + L-Glutamate (R04173, EC 2.6.1.52). Catalysed by phosphoserine aminotransferase: Geoth_3179.
  3-Phosphonooxypyruvate <=> 3-Phospho-D-glycerate. 3-Phospho-D-glycerate + NAD+ <=> 3-Phosphonooxypyruvate + NADH + H+ (R01513, EC 1.1.1.95). Catalysed by D-3-phosphoglycerate dehydrogenase / 2-oxoglutarate reductase: Geoth_1415, Geoth_4011.
  O-Phospho-L-serine => L-Cysteine. O-Phospho-L-serine + Hydrogen sulfide <=> L-Cysteine + Orthophosphate (R07274, EC 2.5.1.47). Catalysed by cysteine synthase: Geoth_0088, Geoth_1705.
  L-Methionine S-oxide => L-Methionine. L-Methionine + Thioredoxin disulfide + H2O <=> L-Methionine S-oxide + Thioredoxin (R02025, EC 1.8.4.14). Catalysed by L-methionine (R)-S-oxide reductase: Geoth_0860.
  (2R)-3-Sulfolactate <=> 3-Sulfopyruvate. (2R)-3-Sulfolactate + NAD+ <=> 3-Sulfopyruvate + NADH + H+ (R07136, EC 1.1.1.37). Catalysed by malate dehydrogenase: Geoth_0904.

Modules complete in this genome:
  Cysteine biosynthesis, serine => cysteine (M00021)
  Methionine biosynthesis, aspartate => homoserine => methionine (M00017)
  Cysteine biosynthesis, methionine => cysteine (M00609)
